Organism: Sinosuthora webbiana. Proteins placed by automatic annotation (unreviewed entries).

Member: phosphatidate phosphatase (EC 3.1.3.4); diacylglycerol diphosphate phosphatase (EC 3.6.1.75); 2-lysophosphatidate phosphatase (EC 3.1.3.106). Genes: Plpp1 (SINWEB_R05868, A0A7K4TRF7)
  a 1,2-diacyl-sn-glycero-3-phosphate + H2O = a 1,2-diacyl-sn-glycerol + phosphate [RHEA:27429]
  N-(9Z-octadecenoyl)-ethanolamine phosphate + H2O = N-(9Z-octadecenoyl) ethanolamine + phosphate [RHEA:62160]
  sphing-4-enine 1-phosphate + H2O = sphing-4-enine + phosphate [RHEA:27518]
  an N-acylsphing-4-enine 1-phosphate + H2O = an N-acylsphing-4-enine + phosphate [RHEA:33743]
  1,2-di-(9Z-octadecenoyl)-sn-glycero-3-phosphate + H2O = 1,2-di-(9Z-octadecenoyl)-sn-glycerol + phosphate [RHEA:43244]
  N-(octanoyl)-sphing-4-enine-1-phosphate + H2O = N-octanoylsphing-4-enine + phosphate [RHEA:62040]
  (9Z)-octadecenoyl-sn-glycero-3-phosphate + H2O = (9Z-octadecenoyl)-glycerol + phosphate [RHEA:50884]
  1,2-dihexadecanoyl-sn-glycero-3-phosphate + H2O = 1,2-dihexadecanoyl-sn-glycerol + phosphate [RHEA:43236]
  a monoacyl-sn-glycero-3-phosphate + H2O = a monoacylglycerol + phosphate [RHEA:46736]
  1-(9Z-octadecenoyl)-sn-glycero-3-phosphate + H2O = 1-(9Z-octadecenoyl)-sn-glycerol + phosphate [RHEA:39835]
  a 1,2-diacyl-sn-glycerol 3-diphosphate + H2O = a 1,2-diacyl-sn-glycero-3-phosphate + phosphate + H(+) [RHEA:27449]
  a 1-acyl-sn-glycero-3-phosphate + H2O = a 1-acyl-sn-glycerol + phosphate [RHEA:33155]
  1-hexadecanoyl-2-(9Z-octadecenoyl)-sn-glycero-3-phosphate + H2O = 1-hexadecanoyl-2-(9Z-octadecenoyl)-sn-glycerol + phosphate [RHEA:41255]
Other members. Genes: Plpp4 (SINWEB_R05929, A0A7K4TW15), Lpcat1 (SINWEB_R11848, A0A7K4UM55), Plpp5 (SINWEB_R09840, A0A7K4UQS8)

Pathway: phospholipid metabolism (lipid metabolism) in Sinosuthora webbiana.
